A KEGG organism pathway
Organism: Acinetobacter lactucae (Prokaryotes > Bacteria > other Gammaproteobacteria > Acinetobacter)
The steps and any description are KEGG's general ones. This genome's genes are matched to them by orthology.

Reaction sequence 1:
1) L-Serine <=> O-Acetyl-L-serine. L-Serine + Acetyl-CoA <=> O-Acetyl-L-serine + CoA (R00586, EC 2.3.1.30). Catalysed by serine O-acetyltransferase: OTEC02_10830, OTEC02_11120.
2) O-Acetyl-L-serine + Hydrogen sulfide => L-Cysteine. O-Acetyl-L-serine + Hydrogen sulfide <=> L-Cysteine + Acetate (R00897, EC 2.5.1.47). Catalysed by cysteine synthase: OTEC02_17820.

Reaction sequence 2 (genes listed for only part of it):
1) L-Aspartate => 4-Phospho-L-aspartate. ATP + L-Aspartate <=> ADP + 4-Phospho-L-aspartate (R00480, EC 2.7.2.4). Catalysed by aspartate kinase: OTEC02_13205.
2) 4-Phospho-L-aspartate => L-Aspartate 4-semialdehyde. L-Aspartate 4-semialdehyde + Orthophosphate + NADP+ <=> 4-Phospho-L-aspartate + NADPH + H+ (R02291, EC 1.2.1.11). Catalysed by aspartate-semialdehyde dehydrogenase: OTEC02_16615.
3) L-Aspartate 4-semialdehyde <=> L-Homoserine. L-Homoserine + NAD+ <=> L-Aspartate 4-semialdehyde + NADH + H+ (R01773, EC 1.1.1.3). Catalysed by homoserine dehydrogenase: OTEC02_09720, OTEC02_17570. Alternatively: L-Homoserine + NADP+ <=> L-Aspartate 4-semialdehyde + NADPH + H+ (R01775, EC 1.1.1.3). Catalysed by homoserine dehydrogenase: OTEC02_09720, OTEC02_17570.
4) L-Homoserine <=> O-Succinyl-L-homoserine. Succinyl-CoA + L-Homoserine <=> CoA + O-Succinyl-L-homoserine (R01777, EC 2.3.1.46). Catalysed by homoserine O-acetyltransferase/O-succinyltransferase: OTEC02_16390.
5) O-Succinyl-L-homoserine => L-Cystathionine. Reaction R03260. No gene is listed for this step.
6) From the product of step 3: L-Homoserine => O-Phospho-L-homoserine. Reaction R01771. No gene is listed for this step.
7) O-Phospho-L-homoserine => L-Cystathionine. Reaction R13363. No gene is listed for this step.
8) L-Cystathionine => L-Homocysteine. L-Cystathionine + H2O <=> L-Homocysteine + Ammonia + Pyruvate (R01286, EC 4.4.1.13). Catalysed by cysteine-S-conjugate beta-lyase: OTEC02_02090.
9) L-Homocysteine => L-Methionine. 5-Methyltetrahydrofolate + L-Homocysteine <=> Tetrahydrofolate + L-Methionine (R00946, EC 2.1.1.13). Catalysed by 5-methyltetrahydrofolate--homocysteine methyltransferase: OTEC02_14015. Alternatively: 5-Methyltetrahydropteroyltri-L-glutamate + L-Homocysteine <=> Tetrahydropteroyltri-L-glutamate + L-Methionine (R04405, EC 2.1.1.14). Catalysed by 5-methyltetrahydropteroyltriglutamate--homocysteine methyltransferase: OTEC02_15330.

Reaction sequence 3 (genes listed for only part of it):
1) L-Methionine => S-Adenosyl-L-methionine. Orthophosphate + Diphosphate + S-Adenosyl-L-methionine <=> ATP + L-Methionine + H2O (R00177, EC 2.5.1.6). Catalysed by S-adenosylmethionine synthetase: OTEC02_10520.
2) S-Adenosyl-L-methionine => S-Adenosyl-L-homocysteine. S-Adenosyl-L-methionine + DNA cytosine <=> S-Adenosyl-L-homocysteine + 5-Methylcytosine in DNA (R04858, EC 2.1.1.37). Catalysed by DNA (cytosine-5)-methyltransferase 1: OTEC02_12660.
3) S-Adenosyl-L-homocysteine => L-Homocysteine. S-Adenosyl-L-homocysteine + H2O <=> Adenosine + L-Homocysteine (R00192, EC 3.13.2.1). Catalysed by adenosylhomocysteinase: OTEC02_05590.
4) L-Serine + L-Homocysteine => L-Cystathionine. Reaction R01290. No gene is listed for this step.

Further reactions:
- 5'-Methylthioadenosine => 5-Methylthio-D-ribose. 5'-Methylthioadenosine + H2O <=> Adenine + 5-Methylthio-D-ribose (R01401, EC 3.2.2.9). Catalysed by adenosylhomocysteine nucleosidase: OTEC02_15030, OTEC02_18660.
- 5'-Methylthioadenosine => S-Methyl-5-thio-D-ribose 1-phosphate. 5'-Methylthioadenosine + Orthophosphate <=> Adenine + S-Methyl-5-thio-D-ribose 1-phosphate (R01402, EC 2.4.2.28). Catalysed by purine-nucleoside/S-methyl-5'-thioadenosine phosphorylase / adenosine deaminase: OTEC02_14730.
- 4-Methylthio-2-oxobutanoic acid => L-Methionine. 4-Methylthio-2-oxobutanoic acid + L-Glutamate <=> L-Methionine + 2-Oxoglutarate (R07396, EC 2.6.1.57). Catalysed by aromatic-amino-acid transaminase: OTEC02_18405.
- S-Adenosyl-L-homocysteine => S-Ribosyl-L-homocysteine. S-Adenosyl-L-homocysteine + H2O <=> S-Ribosyl-L-homocysteine + Adenine (R00194, EC 3.2.2.9). Catalysed by adenosylhomocysteine nucleosidase: OTEC02_15030, OTEC02_18660.
- Methanethiol => L-Methionine. O-Acetyl-L-homoserine + Methanethiol <=> L-Methionine + Acetate (R00651, EC 2.5.1.49). Catalysed by O-acetylhomoserine (thiol)-lyase: OTEC02_01350.
- S-Adenosyl-L-methionine => N-Acyl-L-homoserine lactone + 5'-Methylthioadenosine. Acyl-[acyl-carrier protein] + S-Adenosyl-L-methionine <=> Acyl-carrier protein + 5'-Methylthioadenosine + N-Acyl-L-homoserine lactone (R08940, EC 2.3.1.184). Catalysed by acyl homoserine lactone synthase: OTEC02_18165.
- L-Homoserine => O-Acetyl-L-homoserine. Acetyl-CoA + L-Homoserine <=> CoA + O-Acetyl-L-homoserine (R01776, EC 2.3.1.31). Catalysed by homoserine O-acetyltransferase/O-succinyltransferase: OTEC02_16390.
- O-Acetyl-L-homoserine => L-Homocysteine. O-Acetyl-L-homoserine + Hydrogen sulfide <=> L-Homocysteine + Acetate (R01287, EC 2.5.1.49). Catalysed by O-acetylhomoserine (thiol)-lyase: OTEC02_01350.
- O-Acetyl-L-homoserine => L-Homocysteine. O-Acetyl-L-homoserine + Thiosulfate + Thioredoxin + H+ <=> L-Homocysteine + Sulfite + Thioredoxin disulfide + Acetate (R02026). Catalysed by O-acetylhomoserine (thiol)-lyase: OTEC02_01350.
- 2-Oxobutanoate <=> (S)-2-Aminobutanoate. (S)-2-Aminobutanoate + 2-Oxoglutarate <=> 2-Oxobutanoate + L-Glutamate (R10991, EC 2.6.1.42). Catalysed by branched-chain amino acid aminotransferase: OTEC02_02885.
- (S)-2-Aminobutanoate => gamma-L-Glutamyl-L-2-aminobutyrate. ATP + L-Glutamate + (S)-2-Aminobutanoate <=> ADP + Orthophosphate + gamma-L-Glutamyl-L-2-aminobutyrate (R10993, EC 6.3.2.2). Catalysed by glutamate---cysteine ligase: OTEC02_00590.
- O-Succinyl-L-homoserine => L-Homocysteine. O-Succinyl-L-homoserine + Hydrogen sulfide <=> L-Homocysteine + Succinate (R01288, EC 2.5.1.-). Catalysed by O-succinylhomoserine sulfhydrylase: OTEC02_09885.
- L-Cysteine <=> Pyruvate. L-Cysteine + H2O <=> Hydrogen sulfide + Pyruvate + Ammonia (R00782, EC 4.4.1.13). Catalysed by cysteine-S-conjugate beta-lyase: OTEC02_02090.
- 3-Sulfino-L-alanine <=> L-Alanine + Sulfur dioxide (R00863, EC 4.1.1.12). Catalysed by aspartate 4-decarboxylase: OTEC02_06155.
- 3-Sulfino-L-alanine => 3-Sulfinylpyruvate. 3-Sulfino-L-alanine + 2-Oxoglutarate <=> 3-Sulfinylpyruvate + L-Glutamate (R02619, EC 2.6.1.1). Catalysed by aspartate aminotransferase: OTEC02_04840.
- Mercaptopyruvate => Pyruvate. Mercaptopyruvate + Thioredoxin <=> Hydrogen sulfide + Pyruvate + Thioredoxin disulfide (R03105, EC 2.8.1.2). Catalysed by thiosulfate/3-mercaptopyruvate sulfurtransferase: OTEC02_00515.
- L-Cysteine <=> Mercaptopyruvate. L-Cysteine + 2-Oxoglutarate <=> Mercaptopyruvate + Glutamate (R00896, EC 2.6.1.1). Catalysed by aspartate aminotransferase: OTEC02_04840.
- L-Cysteate <=> 3-Sulfopyruvate. L-Cysteate + 2-Oxoglutarate <=> 3-Sulfopyruvate + L-Glutamate (R02433, EC 2.6.1.1). Catalysed by aspartate aminotransferase: OTEC02_04840.
- L-Cysteine <=> D-Cysteine (R00903, EC 5.1.1.10). Catalysed by amino-acid racemase: OTEC02_06265; amino-acid racemase: OTEC02_11495.
- L-Cystine => Thiocysteine. L-Cystine + H2O <=> Pyruvate + Ammonia + Thiocysteine (R02408, EC 4.4.1.13). Catalysed by cysteine-S-conjugate beta-lyase: OTEC02_02090.
- L-Serine => Dehydroalanine. L-Serine <=> Dehydroalanine + H2O (R00590, EC 4.3.1.17). Catalysed by L-serine dehydratase: OTEC02_11750; L-serine/L-threonine ammonia-lyase: OTEC02_01155.
- O-Phospho-L-serine <=> 3-Phosphonooxypyruvate. O-Phospho-L-serine + 2-Oxoglutarate <=> 3-Phosphonooxypyruvate + L-Glutamate (R04173, EC 2.6.1.52). Catalysed by phosphoserine aminotransferase: OTEC02_04465.
- 3-Phosphonooxypyruvate <=> 3-Phospho-D-glycerate. 3-Phospho-D-glycerate + NAD+ <=> 3-Phosphonooxypyruvate + NADH + H+ (R01513, EC 1.1.1.95). Catalysed by D-3-phosphoglycerate dehydrogenase / 2-oxoglutarate reductase: OTEC02_01725.
- O-Phospho-L-serine => L-Cysteine. O-Phospho-L-serine + Hydrogen sulfide <=> L-Cysteine + Orthophosphate (R07274, EC 2.5.1.47). Catalysed by cysteine synthase: OTEC02_17820.
- O-Acetyl-L-serine => S-Sulfo-L-cysteine. O-Acetyl-L-serine + Thiosulfate <=> S-Sulfo-L-cysteine + Acetate (R03132, EC 2.5.1.144). Catalysed by S-sulfo-L-cysteine synthase (O-acetyl-L-serine-dependent): OTEC02_15910.
- (2R)-3-Sulfolactate <=> 3-Sulfopyruvate. (2R)-3-Sulfolactate + NAD+ <=> 3-Sulfopyruvate + NADH + H+ (R07136, EC 1.1.1.37). Catalysed by malate dehydrogenase: OTEC02_02395.

Name of this pathway: Cysteine and methionine metabolism - Acinetobacter lactucae
KEGG pathway alc00270
Class: Metabolism > Amino acid metabolism

Cysteine and methionine are sulfur-containing amino acids. Cysteine is synthesized from serine through different pathways in different organism groups. In bacteria and plants, cysteine is converted from serine (via acetylserine) by transfer of hydrogen sulfide. In animals, methionine-derived homocysteine is used as sulfur source and its condensation product with serine (cystathionine) is converted to cysteine. Cysteine is metabolized to pyruvate in multiple routes. Methionine is an essential amino acid, which animals cannot synthesize. In bacteria and plants, methionine is synthesized from aspartate. S-Adenosylmethionine (SAM), synthesized from methionine and ATP, is a methyl group donor in many important transfer reactions including DNA methylation for regulation of gene expression. SAM may also be used to regenerate methionine in the methionine salvage pathway.

Modules complete in this genome:
- Cysteine biosynthesis, serine => cysteine (M00021)
